GMP biosynthesis in Carboxydothermus islandicus

Class: Purine metabolism. Proteins placed by automatic annotation (unreviewed entries).

Sub-pathway: GMP from XMP (L-Gln route)
Step 1 of 1: GMP synthase (glutamine-hydrolyzing) (EC 6.3.5.2). Genes: guaA (ciss_21650, A0A1L8D4Y8)
  XMP + L-glutamine + ATP + H2O = GMP + L-glutamate + AMP + diphosphate + 2 H(+) [RHEA:11680]
